Reactions with no subsystem in Lachancea fermentati (part 10 of 17)
Subsystem of ecModel (Yeast-Species-GEMs, ec_Lachancea_fermentati_GEM), a genome-scale metabolic model of Lachancea fermentati. It holds 3357 reactions and 623 genes.

reaction | equation | compartment | EC | gene rule | PMID
r_3684: cerotic acid transport, ER membrane-lipid particle | cerotic acid [endoplasmic reticulum membrane] -> cerotic acid [lipid particle] | several | - | - | -
r_2218: fatty-acid--CoA ligase (cerotic acid), lipid particle | CoA + ATP + cerotic acid -> diphosphate + AMP + hexacosanoyl-CoA | lipid particle | - | FAT1 | -
r_3600: hexacosanoyl-CoA transport, lipid particle-cytoplasm | hexacosanoyl-CoA [lipid particle] -> hexacosanoyl-CoA [cytoplasm] | several | - | - | -
r_1833: hexacosanoyl-CoA transport | hexacosanoyl-CoA [cytoplasm] -> hexacosanoyl-CoA [endoplasmic reticulum] | several | - | - | -
r_1833_REV: hexacosanoyl-CoA transport (reversible) | hexacosanoyl-CoA [endoplasmic reticulum] -> hexacosanoyl-CoA [cytoplasm] | several | - | - | -
r_3524: hexacosanoyl-CoA transport, cytoplasm-ER membrane | hexacosanoyl-CoA [cytoplasm] -> hexacosanoyl-CoA [endoplasmic reticulum membrane] | several | - | - | -
r_3524_REV: hexacosanoyl-CoA transport, cytoplasm-ER membrane (reversible) | hexacosanoyl-CoA [endoplasmic reticulum membrane] -> hexacosanoyl-CoA [cytoplasm] | several | - | - | -
r_3600_REV: hexacosanoyl-CoA transport, lipid particle-cytoplasm (reversible) | hexacosanoyl-CoA [cytoplasm] -> hexacosanoyl-CoA [lipid particle] | several | - | - | -
r_2218_REV: fatty-acid--CoA ligase (cerotic acid), lipid particle (reversible) | diphosphate + AMP + hexacosanoyl-CoA -> CoA + ATP + cerotic acid | lipid particle | - | FAT1 | -
r_3684_REV: cerotic acid transport, ER membrane-lipid particle (reversible) | cerotic acid [lipid particle] -> cerotic acid [endoplasmic reticulum membrane] | several | - | - | -
r_3938: cerotic acid transport, ER membrane-ER | cerotic acid [endoplasmic reticulum membrane] -> cerotic acid [endoplasmic reticulum] | several | - | - | -
r_3938_REV: cerotic acid transport, ER membrane-ER (reversible) | cerotic acid [endoplasmic reticulum] -> cerotic acid [endoplasmic reticulum membrane] | several | - | - | -
r_3902_REV: cerotic acid transport, cell envelope-ER membrane (reversible) | cerotic acid [endoplasmic reticulum membrane] -> cerotic acid [cell envelope] | several | - | - | -
r_3902: cerotic acid transport, cell envelope-ER membrane | cerotic acid [cell envelope] -> cerotic acid [endoplasmic reticulum membrane] | several | - | - | -
r_3615_REV: hexacosanoyl-CoA transport, cell envelope-cytoplasm (reversible) | hexacosanoyl-CoA [cytoplasm] -> hexacosanoyl-CoA [cell envelope] | several | - | - | -
r_3615: hexacosanoyl-CoA transport, cell envelope-cytoplasm | hexacosanoyl-CoA [cell envelope] -> hexacosanoyl-CoA [cytoplasm] | several | - | - | -
r_2462: lysoPI acyltransferase (1-18:0, 2-16:1), ER membrane | stearoyl-CoA + sn-2-acyl-1-lysophosphatidylinositol (16:1) -> CoA + 1-phosphatidyl-1D-myo-inositol (1-18:0, 2-16:1) | endoplasmic reticulum membrane | 2.3.-.- | CST26 | -
r_3807: 1-phosphatidyl-1D-myo-inositol (1-18:0, 2-16:1) transport, ER membrane-Golgi membrane | 1-phosphatidyl-1D-myo-inositol (1-18:0, 2-16:1) [endoplasmic reticulum membrane] -> 1-phosphatidyl-1D-myo-inositol (1-18:0, 2-16:1) [Golgi membrane] | several | - | - | -
r_3430: IPC synthase (PI (1-18:0, 2-16:1) ceramide-1 (C24)) | ceramide-1 (C24) [Golgi] + 1-phosphatidyl-1D-myo-inositol (1-18:0, 2-16:1) [Golgi membrane] -> inositol-P-ceramide A (C24) [Golgi] + diglyceride (1-18:0, 2-16:1) [Golgi membrane] | several | 2.-.-.- | KEI1 and AUR1 | -
r_1453: inositol-P-ceramide A (C24) [Golgi] SLIME rxn | inositol-P-ceramide A (C24) [Golgi] -> 0.894264 inositol-P-ceramide backbone [Golgi] + 0.284483 C18:0 chain [cytoplasm] + 0.368644 C24:0 chain [cytoplasm] | several | - | - | -
r_1851: IPC transport | inositol-P-ceramide A (C24) [Golgi] -> inositol-P-ceramide A (C24) [endoplasmic reticulum] | several | - | - | -
r_1851_REV: IPC transport (reversible) | inositol-P-ceramide A (C24) [endoplasmic reticulum] -> inositol-P-ceramide A (C24) [Golgi] | several | - | - | -
r_3438: IPC synthase (PI (1-18:0, 2-16:1) ceramide-1 (C26)) | ceramide-1 (C26) [Golgi] + 1-phosphatidyl-1D-myo-inositol (1-18:0, 2-16:1) [Golgi membrane] -> inositol-P-ceramide A (C26) [Golgi] + diglyceride (1-18:0, 2-16:1) [Golgi membrane] | several | 2.-.-.- | KEI1 and AUR1 | -
r_1454: inositol-P-ceramide A (C26) [Golgi] SLIME rxn | inositol-P-ceramide A (C26) [Golgi] -> 0.922318 inositol-P-ceramide backbone [Golgi] + 0.284483 C18:0 chain [cytoplasm] + 0.396698 C26:0 chain [cytoplasm] | several | - | - | -
r_1856: IPC transport | inositol-P-ceramide A (C26) [Golgi] -> inositol-P-ceramide A (C26) [endoplasmic reticulum] | several | - | - | -
r_1856_REV: IPC transport (reversible) | inositol-P-ceramide A (C26) [endoplasmic reticulum] -> inositol-P-ceramide A (C26) [Golgi] | several | - | - | -
r_3462: IPC synthase (PI (1-18:0, 2-16:1) ceramide-2 (C24)) | ceramide-2 (C24) [Golgi] + 1-phosphatidyl-1D-myo-inositol (1-18:0, 2-16:1) [Golgi membrane] -> inositol-P-ceramide B (C24) [Golgi] + diglyceride (1-18:0, 2-16:1) [Golgi membrane] | several | 2.-.-.- | KEI1 and AUR1 | -
r_1455: inositol-P-ceramide B (C24) [Golgi] SLIME rxn | inositol-P-ceramide B (C24) [Golgi] -> 0.910264 inositol-P-ceramide backbone [Golgi] + 0.284483 C18:0 chain [cytoplasm] + 0.368644 C24:0 chain [cytoplasm] | several | - | - | -
r_1852: IPC transport | inositol-P-ceramide B (C24) [Golgi] -> inositol-P-ceramide B (C24) [endoplasmic reticulum] | several | - | - | -
r_1852_REV: IPC transport (reversible) | inositol-P-ceramide B (C24) [endoplasmic reticulum] -> inositol-P-ceramide B (C24) [Golgi] | several | - | - | -
r_3470: IPC synthase (PI (1-18:0, 2-16:1) ceramide-2 (C26)) | ceramide-2 (C26) [Golgi] + 1-phosphatidyl-1D-myo-inositol (1-18:0, 2-16:1) [Golgi membrane] -> inositol-P-ceramide B (C26) [Golgi] + diglyceride (1-18:0, 2-16:1) [Golgi membrane] | several | 2.-.-.- | KEI1 and AUR1 | -
r_1456: inositol-P-ceramide B (C26) [Golgi] SLIME rxn | inositol-P-ceramide B (C26) [Golgi] -> 0.938317 inositol-P-ceramide backbone [Golgi] + 0.284483 C18:0 chain [cytoplasm] + 0.396698 C26:0 chain [cytoplasm] | several | - | - | -
r_1857: IPC transport | inositol-P-ceramide B (C26) [Golgi] -> inositol-P-ceramide B (C26) [endoplasmic reticulum] | several | - | - | -
r_1857_REV: IPC transport (reversible) | inositol-P-ceramide B (C26) [endoplasmic reticulum] -> inositol-P-ceramide B (C26) [Golgi] | several | - | - | -
r_3807_REV: 1-phosphatidyl-1D-myo-inositol (1-18:0, 2-16:1) transport, ER membrane-Golgi membrane (reversible) | 1-phosphatidyl-1D-myo-inositol (1-18:0, 2-16:1) [Golgi membrane] -> 1-phosphatidyl-1D-myo-inositol (1-18:0, 2-16:1) [endoplasmic reticulum membrane] | several | - | - | -
r_3839: 1-phosphatidyl-1D-myo-inositol (1-18:0, 2-16:1) transport, ER membrane-vacuolar membrane | 1-phosphatidyl-1D-myo-inositol (1-18:0, 2-16:1) [endoplasmic reticulum membrane] -> 1-phosphatidyl-1D-myo-inositol (1-18:0, 2-16:1) [vacuolar membrane] | several | - | - | -
r_3839_REV: 1-phosphatidyl-1D-myo-inositol (1-18:0, 2-16:1) transport, ER membrane-vacuolar membrane (reversible) | 1-phosphatidyl-1D-myo-inositol (1-18:0, 2-16:1) [vacuolar membrane] -> 1-phosphatidyl-1D-myo-inositol (1-18:0, 2-16:1) [endoplasmic reticulum membrane] | several | - | - | -
r_3871: 1-phosphatidyl-1D-myo-inositol (1-18:0, 2-16:1) transport, ER membrane-cell envelope | 1-phosphatidyl-1D-myo-inositol (1-18:0, 2-16:1) [endoplasmic reticulum membrane] -> 1-phosphatidyl-1D-myo-inositol (1-18:0, 2-16:1) [cell envelope] | several | - | - | -
r_3871_REV: 1-phosphatidyl-1D-myo-inositol (1-18:0, 2-16:1) transport, ER membrane-cell envelope (reversible) | 1-phosphatidyl-1D-myo-inositol (1-18:0, 2-16:1) [cell envelope] -> 1-phosphatidyl-1D-myo-inositol (1-18:0, 2-16:1) [endoplasmic reticulum membrane] | several | - | - | -
r_3931: 1-phosphatidyl-1D-myo-inositol (1-18:0, 2-16:1) transport, ER membrane-nucleus | 1-phosphatidyl-1D-myo-inositol (1-18:0, 2-16:1) [endoplasmic reticulum membrane] -> 1-phosphatidyl-1D-myo-inositol (1-18:0, 2-16:1) [nucleus] | several | - | - | -
r_3931_REV: 1-phosphatidyl-1D-myo-inositol (1-18:0, 2-16:1) transport, ER membrane-nucleus (reversible) | 1-phosphatidyl-1D-myo-inositol (1-18:0, 2-16:1) [nucleus] -> 1-phosphatidyl-1D-myo-inositol (1-18:0, 2-16:1) [endoplasmic reticulum membrane] | several | - | - | -
r_2462_REV: lysoPI acyltransferase (1-18:0, 2-16:1), ER membrane (reversible) | CoA + 1-phosphatidyl-1D-myo-inositol (1-18:0, 2-16:1) -> stearoyl-CoA + sn-2-acyl-1-lysophosphatidylinositol (16:1) | endoplasmic reticulum membrane | 2.3.-.- | CST26 | -
r_2463: lysoPI acyltransferase (1-18:0, 2-18:1), ER membrane | stearoyl-CoA + sn-2-acyl-1-lysophosphatidylinositol (18:1) -> CoA + 1-phosphatidyl-1D-myo-inositol (1-18:0, 2-18:1) | endoplasmic reticulum membrane | 2.3.-.- | CST26 | -
r_3811: 1-phosphatidyl-1D-myo-inositol (1-18:0, 2-18:1) transport, ER membrane-Golgi membrane | 1-phosphatidyl-1D-myo-inositol (1-18:0, 2-18:1) [endoplasmic reticulum membrane] -> 1-phosphatidyl-1D-myo-inositol (1-18:0, 2-18:1) [Golgi membrane] | several | - | - | -
r_3434: IPC synthase (PI (1-18:0, 2-18:1) ceramide-1 (C24)) | ceramide-1 (C24) [Golgi] + 1-phosphatidyl-1D-myo-inositol (1-18:0, 2-18:1) [Golgi membrane] -> inositol-P-ceramide A (C24) [Golgi] + diglyceride (1-18:0, 2-18:1) [Golgi membrane] | several | 2.-.-.- | KEI1 and AUR1 | -
r_3442: IPC synthase (PI (1-18:0, 2-18:1) ceramide-1 (C26)) | ceramide-1 (C26) [Golgi] + 1-phosphatidyl-1D-myo-inositol (1-18:0, 2-18:1) [Golgi membrane] -> inositol-P-ceramide A (C26) [Golgi] + diglyceride (1-18:0, 2-18:1) [Golgi membrane] | several | 2.-.-.- | KEI1 and AUR1 | -
r_3466: IPC synthase (PI (1-18:0, 2-18:1) ceramide-2 (C24)) | ceramide-2 (C24) [Golgi] + 1-phosphatidyl-1D-myo-inositol (1-18:0, 2-18:1) [Golgi membrane] -> inositol-P-ceramide B (C24) [Golgi] + diglyceride (1-18:0, 2-18:1) [Golgi membrane] | several | 2.-.-.- | KEI1 and AUR1 | -
r_3474: IPC synthase (PI (1-18:0, 2-18:1) ceramide-2 (C26)) | ceramide-2 (C26) [Golgi] + 1-phosphatidyl-1D-myo-inositol (1-18:0, 2-18:1) [Golgi membrane] -> inositol-P-ceramide B (C26) [Golgi] + diglyceride (1-18:0, 2-18:1) [Golgi membrane] | several | 2.-.-.- | KEI1 and AUR1 | -
r_3811_REV: 1-phosphatidyl-1D-myo-inositol (1-18:0, 2-18:1) transport, ER membrane-Golgi membrane (reversible) | 1-phosphatidyl-1D-myo-inositol (1-18:0, 2-18:1) [Golgi membrane] -> 1-phosphatidyl-1D-myo-inositol (1-18:0, 2-18:1) [endoplasmic reticulum membrane] | several | - | - | -
r_3843: 1-phosphatidyl-1D-myo-inositol (1-18:0, 2-18:1) transport, ER membrane-vacuolar membrane | 1-phosphatidyl-1D-myo-inositol (1-18:0, 2-18:1) [endoplasmic reticulum membrane] -> 1-phosphatidyl-1D-myo-inositol (1-18:0, 2-18:1) [vacuolar membrane] | several | - | - | -
r_3843_REV: 1-phosphatidyl-1D-myo-inositol (1-18:0, 2-18:1) transport, ER membrane-vacuolar membrane (reversible) | 1-phosphatidyl-1D-myo-inositol (1-18:0, 2-18:1) [vacuolar membrane] -> 1-phosphatidyl-1D-myo-inositol (1-18:0, 2-18:1) [endoplasmic reticulum membrane] | several | - | - | -
r_3875: 1-phosphatidyl-1D-myo-inositol (1-18:0, 2-18:1) transport, ER membrane-cell envelope | 1-phosphatidyl-1D-myo-inositol (1-18:0, 2-18:1) [endoplasmic reticulum membrane] -> 1-phosphatidyl-1D-myo-inositol (1-18:0, 2-18:1) [cell envelope] | several | - | - | -
r_3875_REV: 1-phosphatidyl-1D-myo-inositol (1-18:0, 2-18:1) transport, ER membrane-cell envelope (reversible) | 1-phosphatidyl-1D-myo-inositol (1-18:0, 2-18:1) [cell envelope] -> 1-phosphatidyl-1D-myo-inositol (1-18:0, 2-18:1) [endoplasmic reticulum membrane] | several | - | - | -
r_3935: 1-phosphatidyl-1D-myo-inositol (1-18:0, 2-18:1) transport, ER membrane-nucleus | 1-phosphatidyl-1D-myo-inositol (1-18:0, 2-18:1) [endoplasmic reticulum membrane] -> 1-phosphatidyl-1D-myo-inositol (1-18:0, 2-18:1) [nucleus] | several | - | - | -
r_3935_REV: 1-phosphatidyl-1D-myo-inositol (1-18:0, 2-18:1) transport, ER membrane-nucleus (reversible) | 1-phosphatidyl-1D-myo-inositol (1-18:0, 2-18:1) [nucleus] -> 1-phosphatidyl-1D-myo-inositol (1-18:0, 2-18:1) [endoplasmic reticulum membrane] | several | - | - | -
r_2463_REV: lysoPI acyltransferase (1-18:0, 2-18:1), ER membrane (reversible) | CoA + 1-phosphatidyl-1D-myo-inositol (1-18:0, 2-18:1) -> stearoyl-CoA + sn-2-acyl-1-lysophosphatidylinositol (18:1) | endoplasmic reticulum membrane | 2.3.-.- | CST26 | -
r_3519_REV: stearoyl-CoA transport, cytoplasm-ER membrane (reversible) | stearoyl-CoA [endoplasmic reticulum membrane] -> stearoyl-CoA [cytoplasm] | several | - | - | -
r_3519: stearoyl-CoA transport, cytoplasm-ER membrane | stearoyl-CoA [cytoplasm] -> stearoyl-CoA [endoplasmic reticulum membrane] | several | - | - | -
r_3579: stearoyl-CoA transport, cytoplasm-lipid particle | stearoyl-CoA [cytoplasm] -> stearoyl-CoA [lipid particle] | several | - | - | -
r_3579_REV: stearoyl-CoA transport, cytoplasm-lipid particle (reversible) | stearoyl-CoA [lipid particle] -> stearoyl-CoA [cytoplasm] | several | - | - | -
r_4097: sn-2-acyl-1-lysophosphatidylinositol (18:1) [endoplasmic reticulum membrane] SLIME rxn | sn-2-acyl-1-lysophosphatidylinositol (18:1) [endoplasmic reticulum membrane] -> 0.592621 sn-2-acyl-1-lysophosphatidylinositol backbone [endoplasmic reticulum membrane] + 0.282467 C18:1 chain [cytoplasm] | several | - | - | -
r_4059: sn-2-acyl-1-lysophosphatidylinositol transport | sn-2-acyl-1-lysophosphatidylinositol backbone [endoplasmic reticulum membrane] -> sn-2-acyl-1-lysophosphatidylinositol backbone [cytoplasm] | several | - | - | -
r_3568_REV: 1-phosphatidyl-1D-myo-inositol (1-18:0, 2-18:1) transport, cytoplasm-ER membrane (reversible) | 1-phosphatidyl-1D-myo-inositol (1-18:0, 2-18:1) [endoplasmic reticulum membrane] -> 1-phosphatidyl-1D-myo-inositol (1-18:0, 2-18:1) [cytoplasm] | several | - | - | -
r_3969: 1-phosphatidyl-1D-myo-inositol (1-18:0, 2-18:1) [cytoplasm] SLIME rxn | 1-phosphatidyl-1D-myo-inositol (1-18:0, 2-18:1) -> 0.865136 1-phosphatidyl-1D-myo-inositol backbone + 0.284483 C18:0 chain + 0.282467 C18:1 chain | cytoplasm | - | - | -
r_3568: 1-phosphatidyl-1D-myo-inositol (1-18:0, 2-18:1) transport, cytoplasm-ER membrane | 1-phosphatidyl-1D-myo-inositol (1-18:0, 2-18:1) [cytoplasm] -> 1-phosphatidyl-1D-myo-inositol (1-18:0, 2-18:1) [endoplasmic reticulum membrane] | several | - | - | -
r_4096: sn-2-acyl-1-lysophosphatidylinositol (16:1) [endoplasmic reticulum membrane] SLIME rxn | sn-2-acyl-1-lysophosphatidylinositol (16:1) [endoplasmic reticulum membrane] -> 0.564567 sn-2-acyl-1-lysophosphatidylinositol backbone [endoplasmic reticulum membrane] + 0.254413 C16:1 chain [cytoplasm] | several | - | - | -
r_3564_REV: 1-phosphatidyl-1D-myo-inositol (1-18:0, 2-16:1) transport, cytoplasm-ER membrane (reversible) | 1-phosphatidyl-1D-myo-inositol (1-18:0, 2-16:1) [endoplasmic reticulum membrane] -> 1-phosphatidyl-1D-myo-inositol (1-18:0, 2-16:1) [cytoplasm] | several | - | - | -
r_3965: 1-phosphatidyl-1D-myo-inositol (1-18:0, 2-16:1) [cytoplasm] SLIME rxn | 1-phosphatidyl-1D-myo-inositol (1-18:0, 2-16:1) -> 0.837082 1-phosphatidyl-1D-myo-inositol backbone + 0.254413 C16:1 chain + 0.284483 C18:0 chain | cytoplasm | - | - | -
r_3564: 1-phosphatidyl-1D-myo-inositol (1-18:0, 2-16:1) transport, cytoplasm-ER membrane | 1-phosphatidyl-1D-myo-inositol (1-18:0, 2-16:1) [cytoplasm] -> 1-phosphatidyl-1D-myo-inositol (1-18:0, 2-16:1) [endoplasmic reticulum membrane] | several | - | - | -
r_3216: PI 3,5-P2 phosphatase (1-16:0, 2-16:1), vacuolar membrane | H2O + 1-phosphatidyl-1D-myo-inositol 3,5-bisphosphate (1-16:0, 2-16:1) -> phosphate + 1-phosphatidyl-1D-myo-inositol 3-phosphate (1-16:0, 2-16:1) | vacuolar membrane | 3.1.3.- | VAC14 and FIG4 | -
r_3861: 1-phosphatidyl-1D-myo-inositol 3-phosphate (1-16:0, 2-16:1) transport, vacuolar membrane-ER membrane | 1-phosphatidyl-1D-myo-inositol 3-phosphate (1-16:0, 2-16:1) [vacuolar membrane] -> 1-phosphatidyl-1D-myo-inositol 3-phosphate (1-16:0, 2-16:1) [endoplasmic reticulum membrane] | several | - | - | -
r_3861_REV: 1-phosphatidyl-1D-myo-inositol 3-phosphate (1-16:0, 2-16:1) transport, vacuolar membrane-ER membrane (reversible) | 1-phosphatidyl-1D-myo-inositol 3-phosphate (1-16:0, 2-16:1) [endoplasmic reticulum membrane] -> 1-phosphatidyl-1D-myo-inositol 3-phosphate (1-16:0, 2-16:1) [vacuolar membrane] | several | - | - | -
r_3941: 1-phosphatidyl-1D-myo-inositol 3-phosphate (1-16:0, 2-16:1) transport, vacuolar membrane-Golgi membrane | 1-phosphatidyl-1D-myo-inositol 3-phosphate (1-16:0, 2-16:1) [vacuolar membrane] -> 1-phosphatidyl-1D-myo-inositol 3-phosphate (1-16:0, 2-16:1) [Golgi membrane] | several | - | - | -
r_3941_REV: 1-phosphatidyl-1D-myo-inositol 3-phosphate (1-16:0, 2-16:1) transport, vacuolar membrane-Golgi membrane (reversible) | 1-phosphatidyl-1D-myo-inositol 3-phosphate (1-16:0, 2-16:1) [Golgi membrane] -> 1-phosphatidyl-1D-myo-inositol 3-phosphate (1-16:0, 2-16:1) [vacuolar membrane] | several | - | - | -
r_3217: PI 3,5-P2 phosphatase (1-16:1, 2-16:1), vacuolar membrane | H2O + 1-phosphatidyl-1D-myo-inositol 3,5-bisphosphate (1-16:1, 2-16:1) -> phosphate + 1-phosphatidyl-1D-myo-inositol 3-phosphate (1-16:1, 2-16:1) | vacuolar membrane | 3.1.3.- | VAC14 and FIG4 | -
r_3862: 1-phosphatidyl-1D-myo-inositol 3-phosphate (1-16:1, 2-16:1) transport, vacuolar membrane-ER membrane | 1-phosphatidyl-1D-myo-inositol 3-phosphate (1-16:1, 2-16:1) [vacuolar membrane] -> 1-phosphatidyl-1D-myo-inositol 3-phosphate (1-16:1, 2-16:1) [endoplasmic reticulum membrane] | several | - | - | -
r_3862_REV: 1-phosphatidyl-1D-myo-inositol 3-phosphate (1-16:1, 2-16:1) transport, vacuolar membrane-ER membrane (reversible) | 1-phosphatidyl-1D-myo-inositol 3-phosphate (1-16:1, 2-16:1) [endoplasmic reticulum membrane] -> 1-phosphatidyl-1D-myo-inositol 3-phosphate (1-16:1, 2-16:1) [vacuolar membrane] | several | - | - | -
r_3942: 1-phosphatidyl-1D-myo-inositol 3-phosphate (1-16:1, 2-16:1) transport, vacuolar membrane-Golgi membrane | 1-phosphatidyl-1D-myo-inositol 3-phosphate (1-16:1, 2-16:1) [vacuolar membrane] -> 1-phosphatidyl-1D-myo-inositol 3-phosphate (1-16:1, 2-16:1) [Golgi membrane] | several | - | - | -
r_3942_REV: 1-phosphatidyl-1D-myo-inositol 3-phosphate (1-16:1, 2-16:1) transport, vacuolar membrane-Golgi membrane (reversible) | 1-phosphatidyl-1D-myo-inositol 3-phosphate (1-16:1, 2-16:1) [Golgi membrane] -> 1-phosphatidyl-1D-myo-inositol 3-phosphate (1-16:1, 2-16:1) [vacuolar membrane] | several | - | - | -
r_3218: PI 3,5-P2 phosphatase (1-18:0, 2-16:1), vacuolar membrane | H2O + 1-phosphatidyl-1D-myo-inositol 3,5-bisphosphate (1-18:0, 2-16:1) -> phosphate + 1-phosphatidyl-1D-myo-inositol 3-phosphate (1-18:0, 2-16:1) | vacuolar membrane | 3.1.3.- | VAC14 and FIG4 | -
r_3863: 1-phosphatidyl-1D-myo-inositol 3-phosphate (1-18:0, 2-16:1) transport, vacuolar membrane-ER membrane | 1-phosphatidyl-1D-myo-inositol 3-phosphate (1-18:0, 2-16:1) [vacuolar membrane] -> 1-phosphatidyl-1D-myo-inositol 3-phosphate (1-18:0, 2-16:1) [endoplasmic reticulum membrane] | several | - | - | -
r_3863_REV: 1-phosphatidyl-1D-myo-inositol 3-phosphate (1-18:0, 2-16:1) transport, vacuolar membrane-ER membrane (reversible) | 1-phosphatidyl-1D-myo-inositol 3-phosphate (1-18:0, 2-16:1) [endoplasmic reticulum membrane] -> 1-phosphatidyl-1D-myo-inositol 3-phosphate (1-18:0, 2-16:1) [vacuolar membrane] | several | - | - | -
r_3943: 1-phosphatidyl-1D-myo-inositol 3-phosphate (1-18:0, 2-16:1) transport, vacuolar membrane-Golgi membrane | 1-phosphatidyl-1D-myo-inositol 3-phosphate (1-18:0, 2-16:1) [vacuolar membrane] -> 1-phosphatidyl-1D-myo-inositol 3-phosphate (1-18:0, 2-16:1) [Golgi membrane] | several | - | - | -
r_3943_REV: 1-phosphatidyl-1D-myo-inositol 3-phosphate (1-18:0, 2-16:1) transport, vacuolar membrane-Golgi membrane (reversible) | 1-phosphatidyl-1D-myo-inositol 3-phosphate (1-18:0, 2-16:1) [Golgi membrane] -> 1-phosphatidyl-1D-myo-inositol 3-phosphate (1-18:0, 2-16:1) [vacuolar membrane] | several | - | - | -
r_3219: PI 3,5-P2 phosphatase (1-18:1, 2-16:1), vacuolar membrane | H2O + 1-phosphatidyl-1D-myo-inositol 3,5-bisphosphate (1-18:1, 2-16:1) -> phosphate + 1-phosphatidyl-1D-myo-inositol 3-phosphate (1-18:1, 2-16:1) | vacuolar membrane | 3.1.3.- | VAC14 and FIG4 | -
r_3864: 1-phosphatidyl-1D-myo-inositol 3-phosphate (1-18:1, 2-16:1) transport, vacuolar membrane-ER membrane | 1-phosphatidyl-1D-myo-inositol 3-phosphate (1-18:1, 2-16:1) [vacuolar membrane] -> 1-phosphatidyl-1D-myo-inositol 3-phosphate (1-18:1, 2-16:1) [endoplasmic reticulum membrane] | several | - | - | -
r_3864_REV: 1-phosphatidyl-1D-myo-inositol 3-phosphate (1-18:1, 2-16:1) transport, vacuolar membrane-ER membrane (reversible) | 1-phosphatidyl-1D-myo-inositol 3-phosphate (1-18:1, 2-16:1) [endoplasmic reticulum membrane] -> 1-phosphatidyl-1D-myo-inositol 3-phosphate (1-18:1, 2-16:1) [vacuolar membrane] | several | - | - | -
r_3944: 1-phosphatidyl-1D-myo-inositol 3-phosphate (1-18:1, 2-16:1) transport, vacuolar membrane-Golgi membrane | 1-phosphatidyl-1D-myo-inositol 3-phosphate (1-18:1, 2-16:1) [vacuolar membrane] -> 1-phosphatidyl-1D-myo-inositol 3-phosphate (1-18:1, 2-16:1) [Golgi membrane] | several | - | - | -
r_3944_REV: 1-phosphatidyl-1D-myo-inositol 3-phosphate (1-18:1, 2-16:1) transport, vacuolar membrane-Golgi membrane (reversible) | 1-phosphatidyl-1D-myo-inositol 3-phosphate (1-18:1, 2-16:1) [Golgi membrane] -> 1-phosphatidyl-1D-myo-inositol 3-phosphate (1-18:1, 2-16:1) [vacuolar membrane] | several | - | - | -
r_3220: PI 3,5-P2 phosphatase (1-16:0, 2-18:1), vacuolar membrane | H2O + 1-phosphatidyl-1D-myo-inositol 3,5-bisphosphate (1-16:0, 2-18:1) -> phosphate + 1-phosphatidyl-1D-myo-inositol 3-phosphate (1-16:0, 2-18:1) | vacuolar membrane | 3.1.3.- | VAC14 and FIG4 | -
r_3865: 1-phosphatidyl-1D-myo-inositol 3-phosphate (1-16:0, 2-18:1) transport, vacuolar membrane-ER membrane | 1-phosphatidyl-1D-myo-inositol 3-phosphate (1-16:0, 2-18:1) [vacuolar membrane] -> 1-phosphatidyl-1D-myo-inositol 3-phosphate (1-16:0, 2-18:1) [endoplasmic reticulum membrane] | several | - | - | -
r_3865_REV: 1-phosphatidyl-1D-myo-inositol 3-phosphate (1-16:0, 2-18:1) transport, vacuolar membrane-ER membrane (reversible) | 1-phosphatidyl-1D-myo-inositol 3-phosphate (1-16:0, 2-18:1) [endoplasmic reticulum membrane] -> 1-phosphatidyl-1D-myo-inositol 3-phosphate (1-16:0, 2-18:1) [vacuolar membrane] | several | - | - | -
r_3945: 1-phosphatidyl-1D-myo-inositol 3-phosphate (1-16:0, 2-18:1) transport, vacuolar membrane-Golgi membrane | 1-phosphatidyl-1D-myo-inositol 3-phosphate (1-16:0, 2-18:1) [vacuolar membrane] -> 1-phosphatidyl-1D-myo-inositol 3-phosphate (1-16:0, 2-18:1) [Golgi membrane] | several | - | - | -
r_3945_REV: 1-phosphatidyl-1D-myo-inositol 3-phosphate (1-16:0, 2-18:1) transport, vacuolar membrane-Golgi membrane (reversible) | 1-phosphatidyl-1D-myo-inositol 3-phosphate (1-16:0, 2-18:1) [Golgi membrane] -> 1-phosphatidyl-1D-myo-inositol 3-phosphate (1-16:0, 2-18:1) [vacuolar membrane] | several | - | - | -
r_3221: PI 3,5-P2 phosphatase (1-16:1, 2-18:1), vacuolar membrane | H2O + 1-phosphatidyl-1D-myo-inositol 3,5-bisphosphate (1-16:1, 2-18:1) -> phosphate + 1-phosphatidyl-1D-myo-inositol 3-phosphate (1-16:1, 2-18:1) | vacuolar membrane | 3.1.3.- | VAC14 and FIG4 | -
r_3866: 1-phosphatidyl-1D-myo-inositol 3-phosphate (1-16:1, 2-18:1) transport, vacuolar membrane-ER membrane | 1-phosphatidyl-1D-myo-inositol 3-phosphate (1-16:1, 2-18:1) [vacuolar membrane] -> 1-phosphatidyl-1D-myo-inositol 3-phosphate (1-16:1, 2-18:1) [endoplasmic reticulum membrane] | several | - | - | -
r_3866_REV: 1-phosphatidyl-1D-myo-inositol 3-phosphate (1-16:1, 2-18:1) transport, vacuolar membrane-ER membrane (reversible) | 1-phosphatidyl-1D-myo-inositol 3-phosphate (1-16:1, 2-18:1) [endoplasmic reticulum membrane] -> 1-phosphatidyl-1D-myo-inositol 3-phosphate (1-16:1, 2-18:1) [vacuolar membrane] | several | - | - | -
r_3946: 1-phosphatidyl-1D-myo-inositol 3-phosphate (1-16:1, 2-18:1) transport, vacuolar membrane-Golgi membrane | 1-phosphatidyl-1D-myo-inositol 3-phosphate (1-16:1, 2-18:1) [vacuolar membrane] -> 1-phosphatidyl-1D-myo-inositol 3-phosphate (1-16:1, 2-18:1) [Golgi membrane] | several | - | - | -
r_3946_REV: 1-phosphatidyl-1D-myo-inositol 3-phosphate (1-16:1, 2-18:1) transport, vacuolar membrane-Golgi membrane (reversible) | 1-phosphatidyl-1D-myo-inositol 3-phosphate (1-16:1, 2-18:1) [Golgi membrane] -> 1-phosphatidyl-1D-myo-inositol 3-phosphate (1-16:1, 2-18:1) [vacuolar membrane] | several | - | - | -
r_3222: PI 3,5-P2 phosphatase (1-18:0, 2-18:1), vacuolar membrane | H2O + 1-phosphatidyl-1D-myo-inositol 3,5-bisphosphate (1-18:0, 2-18:1) -> phosphate + 1-phosphatidyl-1D-myo-inositol 3-phosphate (1-18:0, 2-18:1) | vacuolar membrane | 3.1.3.- | VAC14 and FIG4 | -
r_3867: 1-phosphatidyl-1D-myo-inositol 3-phosphate (1-18:0, 2-18:1) transport, vacuolar membrane-ER membrane | 1-phosphatidyl-1D-myo-inositol 3-phosphate (1-18:0, 2-18:1) [vacuolar membrane] -> 1-phosphatidyl-1D-myo-inositol 3-phosphate (1-18:0, 2-18:1) [endoplasmic reticulum membrane] | several | - | - | -
r_3867_REV: 1-phosphatidyl-1D-myo-inositol 3-phosphate (1-18:0, 2-18:1) transport, vacuolar membrane-ER membrane (reversible) | 1-phosphatidyl-1D-myo-inositol 3-phosphate (1-18:0, 2-18:1) [endoplasmic reticulum membrane] -> 1-phosphatidyl-1D-myo-inositol 3-phosphate (1-18:0, 2-18:1) [vacuolar membrane] | several | - | - | -
r_3947: 1-phosphatidyl-1D-myo-inositol 3-phosphate (1-18:0, 2-18:1) transport, vacuolar membrane-Golgi membrane | 1-phosphatidyl-1D-myo-inositol 3-phosphate (1-18:0, 2-18:1) [vacuolar membrane] -> 1-phosphatidyl-1D-myo-inositol 3-phosphate (1-18:0, 2-18:1) [Golgi membrane] | several | - | - | -
r_3947_REV: 1-phosphatidyl-1D-myo-inositol 3-phosphate (1-18:0, 2-18:1) transport, vacuolar membrane-Golgi membrane (reversible) | 1-phosphatidyl-1D-myo-inositol 3-phosphate (1-18:0, 2-18:1) [Golgi membrane] -> 1-phosphatidyl-1D-myo-inositol 3-phosphate (1-18:0, 2-18:1) [vacuolar membrane] | several | - | - | -
r_3223: PI 3,5-P2 phosphatase (1-18:1, 2-18:1), vacuolar membrane | H2O + 1-phosphatidyl-1D-myo-inositol 3,5-bisphosphate (1-18:1, 2-18:1) -> phosphate + 1-phosphatidyl-1D-myo-inositol 3-phosphate (1-18:1, 2-18:1) | vacuolar membrane | 3.1.3.- | VAC14 and FIG4 | -
r_3868: 1-phosphatidyl-1D-myo-inositol 3-phosphate (1-18:1, 2-18:1) transport, vacuolar membrane-ER membrane | 1-phosphatidyl-1D-myo-inositol 3-phosphate (1-18:1, 2-18:1) [vacuolar membrane] -> 1-phosphatidyl-1D-myo-inositol 3-phosphate (1-18:1, 2-18:1) [endoplasmic reticulum membrane] | several | - | - | -
r_3868_REV: 1-phosphatidyl-1D-myo-inositol 3-phosphate (1-18:1, 2-18:1) transport, vacuolar membrane-ER membrane (reversible) | 1-phosphatidyl-1D-myo-inositol 3-phosphate (1-18:1, 2-18:1) [endoplasmic reticulum membrane] -> 1-phosphatidyl-1D-myo-inositol 3-phosphate (1-18:1, 2-18:1) [vacuolar membrane] | several | - | - | -
r_3948: 1-phosphatidyl-1D-myo-inositol 3-phosphate (1-18:1, 2-18:1) transport, vacuolar membrane-Golgi membrane | 1-phosphatidyl-1D-myo-inositol 3-phosphate (1-18:1, 2-18:1) [vacuolar membrane] -> 1-phosphatidyl-1D-myo-inositol 3-phosphate (1-18:1, 2-18:1) [Golgi membrane] | several | - | - | -
r_3948_REV: 1-phosphatidyl-1D-myo-inositol 3-phosphate (1-18:1, 2-18:1) transport, vacuolar membrane-Golgi membrane (reversible) | 1-phosphatidyl-1D-myo-inositol 3-phosphate (1-18:1, 2-18:1) [Golgi membrane] -> 1-phosphatidyl-1D-myo-inositol 3-phosphate (1-18:1, 2-18:1) [vacuolar membrane] | several | - | - | -
r_3254: episteryl ester hydrolase (16:1), lipid particle | H2O + episteryl palmitoleate -> H+ + palmitoleate + episterol | lipid particle | 3.1.1.13 | YEH1 | -
r_3572_REV: hexadecenoate (n-C16:1) transport, cytoplasm-lipid particle (reversible) | palmitoleate [lipid particle] -> palmitoleate [cytoplasm] | several | - | - | -
r_3976: palmitoleate [cytoplasm] SLIME rxn | palmitoleate -> 0.253405 fatty acid backbone + 0.254413 C16:1 chain | cytoplasm | - | - | -
r_1775: fatty acid transport | palmitoleate [cytoplasm] -> palmitoleate [peroxisome] | several | - | - | -
r_1775_REV: fatty acid transport (reversible) | palmitoleate [peroxisome] -> palmitoleate [cytoplasm] | several | - | - | -
r_3511: palmitoleate transport, cytoplasm-ER membrane | palmitoleate [cytoplasm] -> palmitoleate [endoplasmic reticulum membrane] | several | - | - | -
r_3511_REV: palmitoleate transport, cytoplasm-ER membrane (reversible) | palmitoleate [endoplasmic reticulum membrane] -> palmitoleate [cytoplasm] | several | - | - | -
r_3572: hexadecenoate (n-C16:1) transport, cytoplasm-lipid particle | palmitoleate [cytoplasm] -> palmitoleate [lipid particle] | several | - | - | -
r_1836_REV: hexadecenoate (n-C16:1) transport (reversible) | palmitoleate [cytoplasm] -> palmitoleate [extracellular] | several | - | - | -
r_1836: hexadecenoate (n-C16:1) transport | palmitoleate [extracellular] -> palmitoleate [cytoplasm] | several | - | - | -
r_3609_REV: palmitoleate transport, cell envelope-cytoplasm (reversible) | palmitoleate [cytoplasm] -> palmitoleate [cell envelope] | several | - | - | -
r_3609: palmitoleate transport, cell envelope-cytoplasm | palmitoleate [cell envelope] -> palmitoleate [cytoplasm] | several | - | - | -
r_3717_REV: episterol transport, ER membrane-lipid particle (reversible) | episterol [lipid particle] -> episterol [endoplasmic reticulum membrane] | several | - | - | -
r_3717: episterol transport, ER membrane-lipid particle | episterol [endoplasmic reticulum membrane] -> episterol [lipid particle] | several | - | - | -
r_3549_REV: episterol transport, cytoplasm-ER membrane (reversible) | episterol [endoplasmic reticulum membrane] -> episterol [cytoplasm] | several | - | - | -
r_3549: episterol transport, cytoplasm-ER membrane | episterol [cytoplasm] -> episterol [endoplasmic reticulum membrane] | several | - | - | -
r_1146_REV: episterol transport (reversible) | episterol [cytoplasm] -> episterol [extracellular] | several | - | PDR11 or AUS1 | -
r_1146: episterol transport | episterol [extracellular] -> episterol [cytoplasm] | several | - | PDR11 or AUS1 | -
r_3255: episteryl ester hydrolase (18:1), lipid particle | H2O + episteryl oleate -> H+ + oleate + episterol | lipid particle | 3.1.1.13 | YEH1 | -
r_3256: fecosteryl ester hydrolase (16:1), lipid particle | H2O + fecosteryl palmitoleate -> fecosterol + H+ + palmitoleate | lipid particle | 3.1.1.13 | YEH1 | -
r_3718_REV: fecosterol transport, ER membrane-lipid particle (reversible) | fecosterol [lipid particle] -> fecosterol [endoplasmic reticulum membrane] | several | - | - | -
r_3718: fecosterol transport, ER membrane-lipid particle | fecosterol [endoplasmic reticulum membrane] -> fecosterol [lipid particle] | several | - | - | -
r_3550_REV: fecosterol transport, cytoplasm-ER membrane (reversible) | fecosterol [endoplasmic reticulum membrane] -> fecosterol [cytoplasm] | several | - | - | -
r_3550: fecosterol transport, cytoplasm-ER membrane | fecosterol [cytoplasm] -> fecosterol [endoplasmic reticulum membrane] | several | - | - | -
r_1161_REV: fecosterol transport (reversible) | fecosterol [cytoplasm] -> fecosterol [extracellular] | several | - | PDR11 or AUS1 | -
r_1161: fecosterol transport | fecosterol [extracellular] -> fecosterol [cytoplasm] | several | - | PDR11 or AUS1 | -
r_1162_REV: fecosterol transport (reversible) | fecosterol [cytoplasm] -> fecosterol [cell envelope] | several | - | PDR11 or AUS1 | -
r_1162: fecosterol transport | fecosterol [cell envelope] -> fecosterol [cytoplasm] | several | - | PDR11 or AUS1 | -
r_3257: fecosteryl ester hydrolase (18:1), lipid particle | H2O + fecosteryl oleate -> fecosterol + H+ + oleate | lipid particle | 3.1.1.13 | YEH1 | -
r_3258: lanosteryl ester hydrolase (16:1), lipid particle | H2O + lanosteryl palmitoleate -> H+ + palmitoleate + lanosterol | lipid particle | 3.1.1.13 | YEH1 | -
r_3719_REV: lanosterol transport, ER membrane-lipid particle (reversible) | lanosterol [lipid particle] -> lanosterol [endoplasmic reticulum membrane] | several | - | - | -
r_3719: lanosterol transport, ER membrane-lipid particle | lanosterol [endoplasmic reticulum membrane] -> lanosterol [lipid particle] | several | - | - | -
r_3551_REV: lanosterol transport, cytoplasm-ER membrane (reversible) | lanosterol [endoplasmic reticulum membrane] -> lanosterol [cytoplasm] | several | - | - | -
r_3551: lanosterol transport, cytoplasm-ER membrane | lanosterol [cytoplasm] -> lanosterol [endoplasmic reticulum membrane] | several | - | - | -
r_1225_REV: lanosterol transport (reversible) | lanosterol [cytoplasm] -> lanosterol [extracellular] | several | - | PDR11 or AUS1 | -
r_1225: lanosterol transport | lanosterol [extracellular] -> lanosterol [cytoplasm] | several | - | PDR11 or AUS1 | -
r_3259: lanosteryl ester hydrolase (18:1), lipid particle | H2O + lanosteryl oleate -> H+ + oleate + lanosterol | lipid particle | 3.1.1.13 | YEH1 | -
r_3260: zymosteryl ester hydrolase (16:1), lipid particle | H2O + zymosteryl palmitoleate -> H+ + zymosterol + palmitoleate | lipid particle | 3.1.1.13 | YEH1 | -
r_3261: zymosteryl ester hydrolase (18:1), lipid particle | H2O + zymosteryl oleate -> H+ + zymosterol + oleate | lipid particle | 3.1.1.13 | YEH1 | -
r_1096: (R)-mevalonate transport | (R)-mevalonate [extracellular] -> (R)-mevalonate [cytoplasm] | several | - | - | -
r_1096_REV: (R)-mevalonate transport (reversible) | (R)-mevalonate [cytoplasm] -> (R)-mevalonate [extracellular] | several | - | - | -
r_1097: (R,R)-butanediol transport | (R,R)-2,3-butanediol [cytoplasm] -> (R,R)-2,3-butanediol [extracellular] | several | - | - | -
r_1097_REV: (R,R)-butanediol transport (reversible) | (R,R)-2,3-butanediol [extracellular] -> (R,R)-2,3-butanediol [cytoplasm] | several | - | - | -
r_1103: 5-formyltetrahydrofolic acid transport | 5-formyltetrahydrofolic acid [extracellular] -> 5-formyltetrahydrofolic acid [cytoplasm] | several | - | - | -
r_1624: 5-formyltetrahydrofolate:10-formyltetrahydrofolate isomerase | 5-formyltetrahydrofolic acid + ATP + H2O -> 10-formyl-THF + ADP + H+ + phosphate | cytoplasm | - | FAU1 | -
r_1103_REV: 5-formyltetrahydrofolic acid transport (reversible) | 5-formyltetrahydrofolic acid [cytoplasm] -> 5-formyltetrahydrofolic acid [extracellular] | several | - | - | -
r_1125: choline transport | choline [extracellular] + H+ [extracellular] -> choline [cytoplasm] + H+ [cytoplasm] | several | - | HNM1 | -
r_4332: Protein PNS1 (pH nine-sensitive protein 1) | choline [cytoplasm] -> choline [extracellular] | several | - | PNS1 | -
r_4332_REV: Protein PNS1 (pH nine-sensitive protein 1) (reversible) | choline [extracellular] -> choline [cytoplasm] | several | - | PNS1 | -
r_1684_REV: choline transport (reversible) | choline [cytoplasm] -> choline [cell envelope] | several | - | HNM1 or PNS1 | -
r_1684: choline transport | choline [cell envelope] -> choline [cytoplasm] | several | - | HNM1 or PNS1 | -
r_1130: CTP transport | CMP [mitochondrion] + CTP [cytoplasm] + H+ [cytoplasm] -> CMP [cytoplasm] + CTP [mitochondrion] + H+ [mitochondrion] | several | - | RIM2 | -
r_3960: CTP transport, mitochondrion-mitochondrial membrane | CTP [mitochondrion] -> CTP [mitochondrial membrane] | several | - | RIM2 | -
r_3960_REV: CTP transport, mitochondrion-mitochondrial membrane (reversible) | CTP [mitochondrial membrane] -> CTP [mitochondrion] | several | - | RIM2 | -
r_1131: CTP/CMP antiport | CMP [mitochondrion] + CTP [cytoplasm] + 2 H+ [cytoplasm] -> CMP [cytoplasm] + CTP [mitochondrion] + 2 H+ [mitochondrion] | several | - | RIM2 | -
r_1147: ergosterol transport | ergosterol [extracellular] -> ergosterol [cytoplasm] | several | - | PDR11 or AUS1 | -
r_1759: ergosterol transport | ergosterol [cytoplasm] -> ergosterol [lipid particle] | several | - | - | -
r_1759_REV: ergosterol transport (reversible) | ergosterol [lipid particle] -> ergosterol [cytoplasm] | several | - | - | -
r_1760: ergosterol transport | ergosterol [cytoplasm] -> ergosterol [cell envelope] | several | - | PDR11 or AUS1 | -
r_1148: ergosterol transport | ergosterol [cell envelope] -> ergosterol [cytoplasm] | several | - | PDR11 or AUS1 | -
r_3552: ergosterol transport, cytoplasm-ER membrane | ergosterol [cytoplasm] -> ergosterol [endoplasmic reticulum membrane] | several | - | - | -
r_3552_REV: ergosterol transport, cytoplasm-ER membrane (reversible) | ergosterol [endoplasmic reticulum membrane] -> ergosterol [cytoplasm] | several | - | - | -
r_1147_REV: ergosterol transport (reversible) | ergosterol [cytoplasm] -> ergosterol [extracellular] | several | - | PDR11 or AUS1 | -
r_1758_REV: ergosterol transport (reversible) | ergosterol [cytoplasm] -> ergosterol [endoplasmic reticulum] | several | - | - | -
r_1758: ergosterol transport | ergosterol [endoplasmic reticulum] -> ergosterol [cytoplasm] | several | - | - | -
r_3939: ergosterol transport, ER-ER membrane | ergosterol [endoplasmic reticulum] -> ergosterol [endoplasmic reticulum membrane] | several | - | - | -
r_3939_REV: ergosterol transport, ER-ER membrane (reversible) | ergosterol [endoplasmic reticulum membrane] -> ergosterol [endoplasmic reticulum] | several | - | - | -
r_1149: ethanolamine transport | ethanolamine [extracellular] -> ethanolamine [cytoplasm] | several | - | HNM1 | -
r_1149_REV: ethanolamine transport (reversible) | ethanolamine [cytoplasm] -> ethanolamine [extracellular] | several | - | HNM1 | -
r_1164: folic acid transport | folate [extracellular] -> folate [cytoplasm] | several | - | - | -
r_1164_REV: folic acid transport (reversible) | folate [cytoplasm] -> folate [extracellular] | several | - | - | -